Organism: Conservatibacter flavescens. Proteins placed by automatic annotation (unreviewed entries).

Member: 4-hydroxybenzoate polyprenyltransferase (EC 2.5.1.39). Genes: ubiA (CVP05_02615, A0A2M8S4L3)
  all-trans-octaprenyl diphosphate + 4-hydroxybenzoate = 4-hydroxy-3-(all-trans-octaprenyl)benzoate + diphosphate [RHEA:27782]
Member: 2-methoxy-6-polyprenyl-1,4-benzoquinol methylase (EC 2.1.1.201); demethylmenaquinone methyltransferase (EC 2.1.1.163). Genes: ubiE (CVP05_07630, A0A2M8S1S8)
  a 2-methoxy-6-(all-trans-polyprenyl)benzene-1,4-diol + S-adenosyl-L-methionine = a 5-methoxy-2-methyl-3-(all-trans-polyprenyl)benzene-1,4-diol + S-adenosyl-L-homocysteine + H(+) [RHEA:28286]
  a 2-demethylmenaquinol + S-adenosyl-L-methionine = a menaquinol + S-adenosyl-L-homocysteine + H(+) [RHEA:42640]
Member: 4-hydroxy-3-polyprenylbenzoate decarboxylase (EC 4.1.1.98). Genes: ubiD (CVP05_05170, A0A2M8S396)
  a 4-hydroxy-3-(all-trans-polyprenyl)benzoate + H(+) = a 2-(all-trans-polyprenyl)phenol + CO2 [RHEA:41680]
Member: 3-demethylubiquinol 3-O-methyltransferase (EC 2.1.1.64); 2-polyprenyl-6-hydroxyphenol methylase (EC 2.1.1.222). Genes: ubiG (CVP05_03700, A0A2M8S402)
  a 3-demethylubiquinol + S-adenosyl-L-methionine = a ubiquinol + S-adenosyl-L-homocysteine + H(+) [RHEA:44380]
  a 3-(all-trans-polyprenyl)benzene-1,2-diol + S-adenosyl-L-methionine = a 2-methoxy-6-(all-trans-polyprenyl)phenol + S-adenosyl-L-homocysteine + H(+) [RHEA:31411]
Other members. Genes: CVP05_10985 (A0A2M8S067), CVP05_10980 (A0A2M8S097), ubiB (CVP05_07640, A0A2M8S1T5), ubiJ (CVP05_07635, A0A2M8S1T9), ubiK (CVP05_06255, A0A2M8S2E7), ubiF (CVP05_04380, A0A2M8S3V1)

Pathway: ubiquinone biosynthesis (cofactor biosynthesis) in Conservatibacter flavescens.
